UDP-N-acetyl-alpha-D-glucosamine biosynthesis in Aurantiacibacter marinus

Class: Nucleotide-sugar biosynthesis. Proteins placed by automatic annotation (unreviewed entries).

Sub-pathway: UDP-N-acetyl-alpha-D-glucosamine from N-acetyl-alpha-D-glucosamine 1-phosphate
Step 1 of 1: UDP-N-acetylglucosamine diphosphorylase (EC 2.7.7.23); glucosamine-1-phosphate N-acetyltransferase (EC 2.3.1.157). Genes: glmU (AAV99_11585, A0A0H0XN08)
  N-acetyl-alpha-D-glucosamine 1-phosphate + UTP + H(+) = UDP-N-acetyl-alpha-D-glucosamine + diphosphate [RHEA:13509]
  alpha-D-glucosamine 1-phosphate + acetyl-CoA = N-acetyl-alpha-D-glucosamine 1-phosphate + CoA + H(+) [RHEA:13725]
